Thiamine diphosphate biosynthesis in Ancylomarina salipaludis

Class: Cofactor biosynthesis. Proteins placed by automatic annotation (unreviewed entries).

Sub-pathway: thiamine phosphate from 4-amino-2-methyl-5-diphosphomethylpyrimidine and 4-methyl-5-(2-phosphoethyl)-thiazole
Step 1 of 1: thiamine phosphate synthase (EC 2.5.1.3). Genes: thiE (EO244_04425, A0A4Q1JPB7)
  2-[(2R,5Z)-2-carboxy-4-methylthiazol-5(2H)-ylidene]ethyl phosphate + 4-amino-2-methyl-5-(diphosphooxymethyl)pyrimidine + 2 H(+) = thiamine phosphate + CO2 + diphosphate [RHEA:47844]
  2-(2-carboxy-4-methylthiazol-5-yl)ethyl phosphate + 4-amino-2-methyl-5-(diphosphooxymethyl)pyrimidine + 2 H(+) = thiamine phosphate + CO2 + diphosphate [RHEA:47848]
  4-methyl-5-(2-phosphooxyethyl)-thiazole + 4-amino-2-methyl-5-(diphosphooxymethyl)pyrimidine + H(+) = thiamine phosphate + diphosphate [RHEA:22328]

Sub-pathway: thiamine diphosphate from thiamine phosphate
Step 1 of 1: thiamine-phosphate kinase (EC 2.7.4.16). Genes: thiL (EO244_11310, A0A4Q1JKG2)
  thiamine phosphate + ATP = thiamine diphosphate + ADP [RHEA:15913]

Not placed at a step:
Member: phosphomethylpyrimidine synthase (EC 4.1.99.17). Genes: thiC (EO244_04405, A0A4Q1JN98)
  5-amino-1-(5-phospho-beta-D-ribosyl)imidazole + S-adenosyl-L-methionine = 4-amino-2-methyl-5-(phosphooxymethyl)pyrimidine + CO + 5'-deoxyadenosine + formate + L-methionine + 3 H(+) [RHEA:24840]
Member: thiazole synthase (EC 2.8.1.10). Genes: thiG (EO244_04420, A0A4Q1JN26)
  [ThiS sulfur-carrier protein]-C-terminal-Gly-aminoethanethioate + 2-iminoacetate + 1-deoxy-D-xylulose 5-phosphate = [ThiS sulfur-carrier protein]-C-terminal Gly-Gly + 2-[(2R,5Z)-2-carboxy-4-methylthiazol-5(2H)-ylidene]ethyl phosphate + 2 H2O + H(+) [RHEA:26297]
